Pathway: Ubiquinone and other terpenoid-quinone biosynthesis - Cutibacterium avidum
KEGG pathway pra00130
Organism: Cutibacterium avidum (Prokaryotes > Bacteria > Actinomycetota > Cutibacterium)
The steps and any description are KEGG's general ones. This genome's genes are matched to them by orthology.
Class: Metabolism > Metabolism of cofactors and vitamins

## Menaquinone biosynthesis, chorismate (+ polyprenyl-PP) => menaquinol (module M00116, partly present)
Step 1: Chorismate <=> Isochorismate (R01717, EC 5.4.4.2). Catalysed by menaquinone-specific isochorismate synthase: PALO_06540, PALO_01305.
Step 2: Isochorismate => 2-Succinyl-5-enolpyruvyl-6-hydroxy-3-cyclohexene-1-carboxylate. Isochorismate + 2-Oxoglutarate <=> 2-Succinyl-5-enolpyruvyl-6-hydroxy-3-cyclohexene-1-carboxylate + CO2 (R08165, EC 2.2.1.9). Catalysed by 2-succinyl-5-enolpyruvyl-6-hydroxy-3-cyclohexene-1-carboxylate synthase: PALO_06550.
Step 3: 2-Succinyl-5-enolpyruvyl-6-hydroxy-3-cyclohexene-1-carboxylate => (1R,6R)-6-Hydroxy-2-succinylcyclohexa-2,4-diene-1-carboxylate. Reaction R08166. No gene is listed for this step.
Step 4: (1R,6R)-6-Hydroxy-2-succinylcyclohexa-2,4-diene-1-carboxylate => 2-Succinylbenzoate. 2-Succinylbenzoate + H2O <=> (1R,6R)-6-Hydroxy-2-succinylcyclohexa-2,4-diene-1-carboxylate (R04031, EC 4.2.1.113). Catalysed by o-succinylbenzoate synthase: PALO_06555.
Step 5: 2-Succinylbenzoate => 2-Succinylbenzoyl-CoA. ATP + 2-Succinylbenzoate + CoA <=> AMP + Diphosphate + 2-Succinylbenzoyl-CoA (R04030, EC 6.2.1.26). Catalysed by o-succinylbenzoate---CoA ligase: PALO_06535.
Step 6: 2-Succinylbenzoyl-CoA <=> 1,4-Dihydroxy-2-naphthoyl-CoA. 2-Succinylbenzoyl-CoA <=> 1,4-Dihydroxy-2-naphthoyl-CoA + H2O (R07263, EC 4.1.3.36). Catalysed by naphthoate synthase: PALO_06530.
Step 7: 1,4-Dihydroxy-2-naphthoyl-CoA => 1,4-Dihydroxy-2-naphthoate. Reaction R07262. No gene is listed for this step.
Step 8: 1,4-Dihydroxy-2-naphthoate + all-trans-Polyprenyl diphosphate => Demethylmenaquinol. all-trans-Polyprenyl diphosphate + 1,4-Dihydroxy-2-naphthoate <=> Demethylmenaquinol + Diphosphate + CO2 (R10757, EC 2.5.1.74). Catalysed by 1,4-dihydroxy-2-naphthoate polyprenyltransferase: PALO_01260.
Step 9: Demethylmenaquinol => Menaquinol. Demethylmenaquinol + S-Adenosyl-L-methionine <=> Menaquinol + S-Adenosyl-L-homocysteine (R09736, EC 2.1.1.163). Catalysed by demethylmenaquinone methyltransferase / 2-methoxy-6-polyprenyl-1,4-benzoquinol methylase: ubiE (PALO_01290).

## Further reactions
- 2-Methoxy-6-all-trans-polyprenyl-1,4-benzoquinol => 5-Methoxy-2-methyl-3-(all-trans-polyprenyl)benzene-1,4-diol. S-Adenosyl-L-methionine + 2-Methoxy-6-all-trans-polyprenyl-1,4-benzoquinol <=> S-Adenosyl-L-homocysteine + 5-Methoxy-2-methyl-3-(all-trans-polyprenyl)benzene-1,4-diol (R09737, EC 2.1.1.201). Catalysed by demethylmenaquinone methyltransferase / 2-methoxy-6-polyprenyl-1,4-benzoquinol methylase: ubiE.
- 2-Polyprenyl-6-methoxy-1,4-benzoquinone + S-Adenosyl-L-methionine <=> 2-Polyprenyl-3-methyl-6-methoxy-1,4-benzoquinone + S-Adenosyl-L-homocysteine (R08774). Catalysed by demethylmenaquinone methyltransferase / 2-methoxy-6-polyprenyl-1,4-benzoquinol methylase: ubiE.
